Organism: Actinoplanes italicus. Proteins placed by automatic annotation (unreviewed entries).

Member: tRNA (guanine(46)-N(7))-methyltransferase (EC 2.1.1.33). Genes: trmB (CLV67_112231, A0A2T0K6W8)
  guanosine(46) in tRNA + S-adenosyl-L-methionine = N(7)-methylguanosine(46) in tRNA + S-adenosyl-L-homocysteine [RHEA:42708]

Pathway: N(7)-methylguanine-tRNA biosynthesis (trna modification) in Actinoplanes italicus.
